Organism: Pseudohaemophilus paraphrohaemolyticus. Proteins placed by automatic annotation (unreviewed entries).

Sub-pathway: phosphatidylglycerol from CDP-diacylglycerol
Step 2 of 2: phosphatidylglycerophosphatase (EC 3.1.3.27). Genes: DPV92_02750 (A0A369ZXV0)
  a 1,2-diacyl-sn-glycero-3-phospho-(1'-sn-glycero-3'-phosphate) + H2O = a 1,2-diacyl-sn-glycero-3-phospho-(1'-sn-glycerol) + phosphate [RHEA:33751]

Pathway: phosphatidylglycerol biosynthesis (phospholipid metabolism) in Pseudohaemophilus paraphrohaemolyticus.
